# External stimuli response > symbiont > arbuscule branching > transcription factor (MIG1)

Organism: Glycine max
Source: MapMan bin assignment (PLAZA 5.0)

Genes assigned to this bin (5):
Glyma.02G012000, LOC100791952, LOC100798926, LOC100818523, LOC106797224

Identifier: 26.10.2.4
Parent bin: External stimuli response > symbiont > arbuscule branching
